D-Amino acid metabolism - Peptostreptococcus equinus
KEGG pathway peb00470
Organism: Peptostreptococcus equinus (Prokaryotes > Bacteria > Clostridia > Peptostreptococcus)
Derived from the reference map by orthology, which does not show that the pathway is active here.
Class: Metabolism > Metabolism of other amino acids

Reactions:
* L-Alanine <=> D-Alanine (R00401, EC 5.1.1.1). Catalysed by alanine racemase: alr (O0R46_05830).
* D-Alanine => D-Alanyl-D-alanine. ATP + 2 D-Alanine <=> ADP + Orthophosphate + D-Alanyl-D-alanine (R01150, EC 6.3.2.4). Catalysed by D-alanine-D-alanine ligase: O0R46_05205.
* D-Alanine => O-D-Alanyl-poly(ribitol phosphate). ATP + D-Alanine + Poly(ribitol phosphate) <=> AMP + Diphosphate + O-D-Alanyl-poly(ribitol phosphate) (R02718, EC 6.1.1.13). Catalysed by D-alanine--poly(phosphoribitol) ligase subunit 1: dltA (O0R46_07245); D-alanine--poly(phosphoribitol) ligase subunit 2: dltC (O0R46_07235).
* L-Aspartate <=> D-Aspartate (R00491, EC 5.1.1.13). Catalysed by aspartate racemase: O0R46_03860.
* D-Glutamate => UDP-N-acetylmuramoyl-L-alanyl-D-glutamate. ATP + UDP-N-acetylmuramoyl-L-alanine + D-Glutamate <=> ADP + Orthophosphate + UDP-N-acetylmuramoyl-L-alanyl-D-glutamate (R02783, EC 6.3.2.9). Catalysed by UDP-N-acetylmuramoylalanine--D-glutamate ligase: murD (O0R46_03910).
* L-Glutamate <=> D-Glutamate (R00260, EC 5.1.1.3). Catalysed by glutamate racemase: murI (O0R46_00660).
* L-Proline <=> D-Proline (R01255, EC 5.1.1.4). Catalysed by proline racemase: O0R46_06455.
* D-Proline => 5-Aminopentanoate. 5-Aminopentanoate <=> D-Proline (R02825, EC 1.21.4.1). Catalysed by D-proline reductase (dithiol) PrdA: prdA (O0R46_06480); D-proline reductase (dithiol) PrdB: prdB (O0R46_06470).
* meso-2,6-Diaminoheptanedioate => L-Lysine. meso-2,6-Diaminoheptanedioate <=> L-Lysine + CO2 (R00451, EC 4.1.1.20). Catalysed by diaminopimelate decarboxylase: lysA (O0R46_08990).
